# Vesicle trafficking > endocytic trafficking > ESCRT-mediated sorting > ESCRT-regulatory factor (ISTL)

Organism: Saccharum spontaneum
Source: MapMan bin assignment (PLAZA 5.0)

Genes assigned to this bin (29):
- Sspon.01G0014590-1A
- Sspon.01G0014590-2B
- Sspon.01G0014600-1A
- Sspon.01G0014600-1P
- Sspon.01G0014600-2B
- Sspon.01G0014600-3C
- Sspon.01G0026360-1A
- Sspon.01G0028500-1A
- Sspon.01G0028500-2B
- Sspon.01G0047040-1B
- Sspon.01G0047040-2C
- Sspon.01G0047040-3D
- Sspon.01G0051600-1C
- Sspon.01G0051600-1T
- Sspon.01G0051600-2D
- Sspon.02G0008590-1A
- Sspon.02G0008590-2C
- Sspon.02G0008590-3D
- Sspon.03G0008760-1A
- Sspon.03G0008760-2B
- Sspon.03G0008760-3C
- Sspon.03G0008760-4D
- Sspon.03G0031570-2C
- Sspon.04G0017860-1A
- Sspon.04G0017860-2B
- Sspon.04G0017860-3D
- Sspon.06G0010090-1A
- Sspon.06G0010090-2B
- Sspon.06G0010090-3C

Identifier: 22.4.1.5
Parent bin: Vesicle trafficking > endocytic trafficking > ESCRT-mediated sorting
